7-cyano-7-deazaguanine biosynthesis in Erythrobacter mangrovi

Class: Purine metabolism. Proteins placed by automatic annotation (unreviewed entries).

Member: 7-carboxy-7-deazaguanine synthase (EC 4.3.99.3). Genes: queE (HQR01_01895, A0A7D4B6B6)
  6-carboxy-5,6,7,8-tetrahydropterin + H(+) = 7-carboxy-7-carbaguanine + NH4(+) [RHEA:27974]
Member: 7-cyano-7-deazaguanine synthase (EC 6.3.4.20). Genes: queC (HQR01_06445, A0A7D4BFZ8)
  7-carboxy-7-carbaguanine + NH4(+) + 2 ATP = 7-cyano-7-carbaguanine + 2 AMP + 2 diphosphate + 2 H(+) [RHEA:27982]
